293424.6 (emmamglass/bacterialvaginosis_interactions): Glycine, serine and threonine metabolism
Organism: uncultured Gardnerella sp.
10 reactions and 11 genes.
The model file names no subsystems; reactions are grouped by the subsystem or pathway that their identifiers have in BiGG, VMH, KEGG or MetaCyc, so a group may be only a fragment of its pathway.
Identifiers like gva:HMPREF0424_1231 are KEGG genes, often of other species, which seem to stand in for this genome's matching genes.

reaction | equation | compartment | EC | gene rule | PMID
Homoserine Dehydrogenase | L-Homoserine + NAD ⇌ L-Aspartate4-semialdehyde + NADH + H+ | cytosol | 1.1.1.3 | gva:HMPREF0424_1231 | -
Homoserine Dehydrogenase | NADP + L-Homoserine ⇌ NADPH + H+ + L-Aspartate4-semialdehyde | cytosol | 1.1.1.3 | gva:HMPREF0424_1231 | -
Aspartate-Semialdehyde Dehydrogenase | 4-Phospho-L-aspartate + NADPH + H+ ⇌ NADP + Phosphate + L-Aspartate4-semialdehyde | cytosol | 1.2.1.11 | kci:CKCE_0405 or gva:HMPREF0424_0130 | -
L-O-Phosphoserine phosphohydrolase | phosphoserine + H2O → Phosphate + L-Serine | cytosol | 3.1.3.3 | gvh:HMPREF9231_0776 or bsr:I33_1482 | -
L-Serine Ammonia-Lyase | L-Serine → Pyruvate + NH3 | cytosol | 4.2.1.13, 4.3.1.17, 4.3.1.19 | gva:HMPREF0424_0569 | -
5,10-Methylenetetrahydrofolate:glycine hydroxymethyltransferase | L-Serine + Tetrahydrofolate ⇌ Glycine + H2O + 5-10-Methylenetetrahydrofolate | cytosol | 2.1.2.1 | emt:CPZ25_004365 | -
L-Serine Hydro-Lyase [Adding 1-C-(Indol-3-Yl)Glycerol 3-Phosphate; L-Tryptophan And Glyceraldehyde-3-Phosphate-Forming] | Indoleglycerol phosphate + L-Serine ⇌ H2O + L-Tryptophan + Glyceraldehyde3-phosphate | cytosol | 4.2.1.20 | - | -
Aspartate Kinase | ATP + L-Aspartate ⇌ ADP + 4-Phospho-L-aspartate | cytosol | 2.7.2.4 | blo:BL0493 or gvg:HMPREF0421_20042 | -
ATP:L-homoserine O-phosphotransferase | ATP + L-Homoserine → ADP + H+ + O-Phospho-L-homoserine | cytosol | 2.7.1.39 | gvg:HMPREF0421_20316 | -
O-Phospho-L-homoserine phospho-lyase (adding water) | O-Phospho-L-homoserine + H2O → L-Threonine + Phosphate | cytosol | 4.2.3.1, 4.2.99.2 | gva:HMPREF0424_1019 | -